L-fucose metabolism in Edwardsiella tarda FL6-60

Class: Carbohydrate metabolism. Proteins placed by automatic annotation (unreviewed entries).

Member: L-fucose mutarotase (EC 5.1.3.29); D-ribose pyranase (EC 5.4.99.62). Genes: fucU (ETAF_0250, A0A0H3DMI5)
  alpha-L-fucose = beta-L-fucose [RHEA:25580]
  beta-D-ribopyranose = beta-D-ribofuranose [RHEA:25432]
